Organism: Caloramator proteoclasticus DSM 10124. Proteins placed by automatic annotation (unreviewed entries).

Sub-pathway: D-alanine from L-alanine
Step 1 of 1: alanine racemase (EC 5.1.1.1). Genes: SAMN02746091_01752 (A0A1M4YUK7)
  L-alanine = D-alanine [RHEA:20249]

Pathway: D-alanine biosynthesis (amino-acid biosynthesis) in Caloramator proteoclasticus DSM 10124.
